Hormone signaling - Colletotrichum higginsianum
KEGG pathway chig04081
Organism: Colletotrichum higginsianum (Eukaryotes > Fungi > Ascomycetes > Sordariomycetes)
Projected from a reference pathway through KEGG orthologs, so not all of it need apply to this organism.
Only part of this genome's gene assignments is listed here.
Class: Environmental Information Processing > Signaling molecules and interaction

Interactions and regulation (reference wiring, genes placed by orthology):
* 3',5'-Cyclic AMP activates CH63R_02689 [PKA]/CH63R_07193 [PKA].

Genes:
* CH63R_02689: Catalytic subunit of cAMP-dependent protein kinase [K04345; EC 2.7.11.11]
* CH63R_07193: Serine threonine-protein kinase prkx [K04345; EC 2.7.11.11]
